EMBL GEMs Ilumatobacter coccineus YM16 304: Oxidative Phosphorylation
Organism: Ilumatobacter coccineus YM16 304
17 reactions and 12 genes.
The model file names no subsystems; reactions are grouped by the subsystem or pathway that their identifiers have in BiGG, VMH, KEGG or MetaCyc, so a group may be only a fragment of its pathway.

1. Calcium transport via ABC system (CA2abc), EC 3.6.3.8
   ATP [cytosol] + H2O [cytosol] + Calcium [extracellular space] → ADP [cytosol] + Calcium [cytosol] + H+ [cytosol] + Phosphate [cytosol]
   Genes: WP_015442766.1

2. Formate dehydrogenase (quinone-8: 2 protons) (FDH2), EC 1.2.2.1
   Formate [cytosol] + 3 H+ [cytosol] + Ubiquinone-8 [cytosol] → CO2 [cytosol] + Ubiquinol-8 [cytosol] + 2 H+ [extracellular space]
   Genes: WP_015439746.1

3. Glycerol-3-phosphate dehydrogenase (ubiquinone-8) (G3PD5)
   Glycerol 3-phosphate + Ubiquinone-8 → Dihydroxyacetone phosphate + Ubiquinol-8  (cytosol)
   Genes: WP_015441092.1

4. L-Lactate dehydrogenase (ubiquinone) (L_LACD2), EC 1.1.2.3
   L-Lactate + Ubiquinone-8 → Pyruvate + Ubiquinol-8  (cytosol)
   Genes: WP_015442002.1

5. L-Lactate dehydrogenase (menaquinone) (L_LACD3), EC 1.1.2.3
   L-Lactate + Menaquinone 8 → Menaquinol 8 + Pyruvate  (cytosol)
   Genes: WP_015442002.1

6. NADH dehydrogenase (menaquinone-8 & 0 protons) (NADH10)
   H+ + Menaquinone 8 + NADH → Menaquinol 8 + NAD+  (cytosol)
   Genes: WP_015442817.1

7. NADH dehydrogenase (ubiquinone-8 ) (NADH5)
   H+ + NADH + Ubiquinone-8 → NAD+ + Ubiquinol-8  (cytosol)
   Genes: WP_015442817.1 or WP_015443116.1

8. NADPH Quinone Reductase (Ubiquinone-8) (NADPHQR2)
   H+ + NADPH + Ubiquinone-8 → NADP+ + Ubiquinol-8  (cytosol)
   Genes: WP_015441884.1

9. NADPH Quinone Reductase (Menaquinone-8) (NADPHQR3)
   H+ + Menaquinone 8 + NADPH → Menaquinol 8 + NADP+  (cytosol)
   Genes: WP_015441884.1

10. Nitrite Reductase (NADH) (NTRIR2x), EC 1.7.1.4
   5 H+ + 3 NADH + Nitrite → 2 H2O + 3 NAD+ + Ammonium  (cytosol)

11. QRr
   H+ + NADPH + Ubiquinone → NADP+ + Ubiquinol  (cytosol)
   Genes: WP_015443417.1

12. Thioredoxin reductase (NADPH) (TRDR), EC 1.8.1.9
   H+ + NADPH + Oxidized thioredoxin → NADP+ + Reduced thioredoxin  (cytosol)
   Genes: WP_015439994.1 or WP_015442520.1 or WP_015443841.1 or WP_041298666.1

13. CYO1a
   2 H+ [cytosol] + 2 Ferricytochrome c [cytosol] + Ubiquinol [cytosol] → 2 H+ [extracellular space] + 2 Ferrocytochrome c C42H53FeN8O6S2 [cytosol] + Ubiquinone [cytosol]

14. CYO1b
   0.5 O2 + 2 Ferrocytochrome c C42H53FeN8O6S2 → H2O + 2 Ferricytochrome c  (cytosol)

15. NADH dehydrogenase (demethylmenaquinone-8 & 0 protons) (NADH9)
   2-Demethylmenaquinone 8 + H+ + NADH → 2-Demethylmenaquinol 8 + NAD+  (cytosol)
   Genes: WP_015442817.1

16. Trimethylamine N-oxide reductase (demethylmenaquinol 8) (TMAOR2e)
   2-Demethylmenaquinol 8 [cytosol] + H+ [extracellular space] + Trimethylamine N-oxide [extracellular space] → 2-Demethylmenaquinone 8 [cytosol] + H2O [extracellular space] + Trimethylamine [extracellular space]

17. NADPH Quinone Reductase (2-Demethylmenaquinone-8) (NADPHQR4)
   2-Demethylmenaquinone 8 + H+ + NADPH → 2-Demethylmenaquinol 8 + NADP+  (cytosol)
   Genes: WP_015441884.1